Organism: Candidatus Peregrinibacteria bacterium, genome GCA_016699145.1 (Other_Bacteria); 7 of 12 orthologous groups of one pathway present.

- AtpA, FoF1-type ATP synthase, alpha subunit (COG0056; EC 7.1.2.2): IPG41_03530 (QQR55598.1, 500 aa)
  ATP + H2O + 4 H(+)(in) = ADP + phosphate + 5 H(+)(out)
- AtpD, FoF1-type ATP synthase, beta subunit (COG0055; EC 7.1.2.2): IPG41_03520 (QQR55651.1, 462 aa)
  ATP + H2O + 4 H(+)(in) = ADP + phosphate + 5 H(+)(out)
- AtpG, FoF1-type ATP synthase, gamma subunit (COG0224; EC 7.1.2.2): IPG41_03525 (QQR55597.1, 297 aa)
  ATP + H2O + 4 H(+)(in) = ADP + phosphate + 5 H(+)(out)
- AtpC, FoF1-type ATP synthase, epsilon subunit (COG0355; EC 7.1.2.2): IPG41_03515 (QQR55596.1, 133 aa)
  ATP + H2O + 4 H(+)(in) = ADP + phosphate + 5 H(+)(out)
- AtpB, FoF1-type ATP synthase, membrane subunit a (COG0356; EC 7.1.2.2): IPG41_03550 (QQR55602.1, 297 aa)
  ATP + H2O + 4 H(+)(in) = ADP + phosphate + 5 H(+)(out)
- AtpF, FoF1-type ATP synthase, membrane subunit b or b' (COG0711; EC 7.1.2.2): IPG41_03540 (QQR55600.1, 164 aa)
  ATP + H2O + 4 H(+)(in) = ADP + phosphate + 5 H(+)(out)
- AtpE, FoF1-type ATP synthase, membrane subunit c/Archaeal/vacuolar-type H+-ATPase, subunit K (COG0636; EC 7.1.2.2): IPG41_03545 (QQR55601.1, 76 aa)
  ATP + H2O + 4 H(+)(in) = ADP + phosphate + 5 H(+)(out)
Not found in this genome: AtpH (COG0712), AtpI (COG3312), AtpZ (COG5336), Atp1 (COG5756), AtpR (COG5757)

Pathway or system: FoF1-type ATP synthase.
